One subsystem of EMBL GEMs Mycobacterium vaccae 95051, a genome-scale metabolic model of Mycobacterium vaccae 95051: 6 reactions and 10 genes.
The model file names no subsystems; reactions are grouped by the subsystem or pathway that their identifiers have in BiGG, VMH, KEGG or MetaCyc, so a group may be only a fragment of its pathway.

- ATP + L-Glutamate + Ammonium -> ADP + L-Glutamine + H+ + Phosphate in the cytosol. Glutamine synthetase (EC 6.3.1.2), encoded by WP_003928377.1 or WP_003929977.1 or WP_003930686.1 or WP_003931836.1.
- L-Glutamine + H2O -> L-Glutamate + Ammonium in the cytosol. Glutaminase (EC 6.3.5.5), encoded by WP_003933018.1.
- L-Glutamate + H+ -> 4-Aminobutanoate + CO2 in the cytosol. Glutamate Decarboxylase (EC 4.1.1.15), encoded by WP_003929239.1.
- L-Glutamate + H2O + NAD+ -> 2-Oxoglutarate + H+ + NADH + Ammonium in the cytosol. Glutamate dehydrogenase  NAD (EC 1.4.1.4), encoded by WP_003928343.1.
- L-Glutamate + H2O + NADP+ <-> 2-Oxoglutarate + H+ + NADPH + Ammonium in the cytosol. Glutamate dehydrogenase (NADP) (EC 1.4.1.4), encoded by WP_060941766.1.
- 2-Oxoglutarate + L-Glutamine + H+ + NADPH -> 2 L-Glutamate + NADP+ in the cytosol. Glutamate synthase (NADPH) (EC 1.4.1.13), encoded by WP_003931339.1 and WP_003931340.1.

Subsystem: Glutamate metabolism